One subsystem of EMBL GEMs Sphingomonas hengshuiensis WHSC 8, a genome-scale metabolic model of Sphingomonas hengshuiensis WHSC 8: 22 reactions and 19 genes.
The model file names no subsystems; reactions are grouped by the subsystem or pathway that their identifiers have in BiGG, VMH, KEGG or MetaCyc, so a group may be only a fragment of its pathway.

reaction | equation | compartment | EC | gene rule | PMID
Adenylosuccinate synthase | L-Aspartate + GTP + IMP => N6-(1,2-Dicarboxyethyl)-AMP + GDP + 2 H+ + Phosphate | cytosol | 6.3.4.4 | WP_044334109.1 or WP_044334326.1 | -
Adenylsuccinate lyase | N6-(1,2-Dicarboxyethyl)-AMP <=> AMP + Fumarate | cytosol | 4.3.2.2 | WP_044330381.1 | -
Adenylosuccinate lyase | (S)-2-[5-Amino-1-(5-phospho-D-ribosyl)imidazole-4-carboxamido]succinate <=> 5-Amino-1-(5-Phospho-D-ribosyl)imidazole-4-carboxamide + Fumarate | cytosol | 4.3.2.2 | WP_044330381.1 | -
Phosphoribosylaminoimidazolecarboxamide formyltransferase | 10-Formyltetrahydrofolate + 5-Amino-1-(5-Phospho-D-ribosyl)imidazole-4-carboxamide <=> 5-Formamido-1-(5-phospho-D-ribosyl)imidazole-4-carboxamide + 5,6,7,8-Tetrahydrofolate | cytosol | 2.1.2.3 | WP_044334658.1 | -
IMP cyclohydrolase | H2O + IMP <=> 5-Formamido-1-(5-phospho-D-ribosyl)imidazole-4-carboxamide | cytosol | 3.5.4.10 | WP_044334658.1 | -
Phosphoribosylglycinamide formyltransferase | 10-Formyltetrahydrofolate + N1-(5-Phospho-D-ribosyl)glycinamide <=> N2-Formyl-N1-(5-phospho-D-ribosyl)glycinamide + H+ + 5,6,7,8-Tetrahydrofolate | cytosol | 2.1.2.2 | WP_044331272.1 | -
Phosphoribosylformylglycinamidine synthase | ATP + N2-Formyl-N1-(5-phospho-D-ribosyl)glycinamide + L-Glutamine + H2O => ADP + 2-(Formamido)-N1-(5-phospho-D-ribosyl)acetamidine + L-Glutamate + H+ + Phosphate | cytosol | 6.3.5.3 | WP_044333161.1 | -
Phosphoribosylaminoimidazole synthase | ATP + 2-(Formamido)-N1-(5-phospho-D-ribosyl)acetamidine => ADP + 5-amino-1-(5-phospho-D-ribosyl)imidazole + 2 H+ + Phosphate | cytosol | 6.3.3.1 | WP_044331274.1 | -
Aspartate carbamoyltransferase | L-Aspartate + Carbamoyl phosphate => N-Carbamoyl-L-aspartate + H+ + Phosphate | cytosol | 2.1.3.2 | WP_044332365.1 | -
Dihydroorotase | (S)-Dihydroorotate + H2O <=> N-Carbamoyl-L-aspartate + H+ | cytosol | 3.5.2.3 | WP_044332368.1 or WP_044333817.1 | -
CTP synthase (glutamine) | ATP + L-Glutamine + H2O + UTP => ADP + CTP + L-Glutamate + 2 H+ + Phosphate | cytosol | 6.3.4.2 | WP_044331018.1 | -
Dihydoorotic acid dehydrogenase (quinone8) | (S)-Dihydroorotate + Ubiquinone-8 => Orotate + Ubiquinol-8 | cytosol | - | WP_044335639.1 | -
Orotate phosphoribosyltransferase | Orotidine 5'-phosphate + Diphosphate <=> Orotate + 5-Phospho-alpha-D-ribose 1-diphosphate | cytosol | 2.4.2.10 | WP_044333791.1 | -
Glutamine phosphoribosyldiphosphate amidotransferase | L-Glutamine + H2O + 5-Phospho-alpha-D-ribose 1-diphosphate => L-Glutamate + Diphosphate + 5-Phospho-beta-D-ribosylamine | cytosol | 2.4.2.14 | WP_044331209.1 | -
Phosphoribosylglycinamide synthase | ATP + Glycine + 5-Phospho-beta-D-ribosylamine <=> ADP + N1-(5-Phospho-D-ribosyl)glycinamide + H+ + Phosphate | cytosol | 6.3.4.13 | WP_044331274.1 or WP_044335185.1 | -
Dihydroorotic acid (menaquinone-8) | (S)-Dihydroorotate + Menaquinone 8 => Menaquinol 8 + Orotate | cytosol | - | WP_044335639.1 | -
Dihydoorotic acid dehydrogenase  irreversible | (S)-Dihydroorotate + O2 => Hydrogen peroxide + Orotate | cytosol | 1.3.99.11 | WP_044335639.1 | -
IMP dehydrogenase | H2O + IMP + Nicotinamide adenine dinucleotide => H+ + Nicotinamide adenine dinucleotide - reduced + Xanthosine 5'-phosphate | cytosol | 1.1.1.205 | WP_044331764.1 | -
GMP synthase | ATP + Ammonium + Xanthosine 5'-phosphate => AMP + GMP + 2 H+ + Diphosphate | cytosol | 6.3.5.2 | WP_044333335.1 | -
GMP synthase | ATP + L-Glutamine + H2O + Xanthosine 5'-phosphate => AMP + L-Glutamate + GMP + 2 H+ + Diphosphate | cytosol | 6.3.5.2 | WP_044333335.1 | -
Orotidine-5'-phosphate decarboxylase | H+ + Orotidine 5'-phosphate => CO2 + UMP | cytosol | 4.1.1.23 | WP_044331266.1 | -
Phosphoribosylaminoimidazolesuccinocarboxamide synthase | 5-amino-1-(5-phospho-D-ribosyl)imidazole-4-carboxylate + L-Aspartate + ATP => (S)-2-[5-Amino-1-(5-phospho-D-ribosyl)imidazole-4-carboxamido]succinate + ADP + H+ + Phosphate | cytosol | 6.3.2.6 | WP_044331443.1 | -

Genes: WP_044330381.1, WP_044334109.1, WP_044334326.1, WP_044334658.1, WP_044332365.1, WP_044331018.1, WP_044335639.1, WP_044332368.1, WP_044333817.1, WP_044331272.1, WP_044331209.1, WP_044333335.1, WP_044331764.1, WP_044331266.1, WP_044333791.1, WP_044331274.1, WP_044335185.1, WP_044331443.1, WP_044333161.1

Subsystem: Purine and Pyrimidine Biosynthesis